Phospholipid metabolism in Natronogracilivirga saccharolytica

Class: Lipid metabolism. Proteins placed by automatic annotation (unreviewed entries).

Member: acyl phosphate:glycerol-3-phosphate acyltransferase (EC 2.3.1.275). Genes: plsY (NATSA_03465, A0A8J7RPW6)
  an acyl phosphate + sn-glycerol 3-phosphate = a 1-acyl-sn-glycero-3-phosphate + phosphate [RHEA:34075]
Member: phosphate acyltransferase (EC 2.3.1.274). Genes: plsX (NATSA_07390, A0A8J7UVE9)
  a fatty acyl-[ACP] + phosphate = an acyl phosphate + holo-[ACP] [RHEA:42292]
